Cysteine Metabolism in Actinomyces liubingyangii VUL4 1
Subsystem of EMBL GEMs Actinomyces liubingyangii VUL4 1, a genome-scale metabolic model of Actinomyces liubingyangii VUL4 1. It holds 9 reactions and 9 genes.
The model file names no subsystems; reactions are grouped by the subsystem or pathway that their identifiers have in BiGG, VMH, KEGG or MetaCyc, so a group may be only a fragment of its pathway.

reaction | equation | compartment | EC | gene rule | PMID
Alanyl aminopeptidase (cys-gly) | Cys-Gly + H2O → L-Cysteine + Glycine | cytosol | 3.4.13.18 | WP_073713033.1 or WP_073713379.1 or WP_073713880.1 | -
Cysteine Desulfhydrase | L-Cysteine + H2O → Hydrogen sulfide + Ammonium + Pyruvate | cytosol | 4.4.1.8 | WP_083562853.1 | -
Cysteine synthase | O-Acetyl-L-serine + Hydrogen sulfide → Acetate + L-Cysteine + H+ | cytosol | 2.5.1.65 | WP_073708813.1 | -
3',5'-bisphosphate nucleotidase | H2O + Adenosine 3',5'-bisphosphate → AMP + Phosphate | cytosol | 3.1.3.7 | - | -
Sulfate adenyltransferase | ATP + GTP + H2O + Sulfate → Adenosine 5'-phosphosulfate + GDP + Phosphate + Diphosphate | cytosol | 2.7.7.4 | WP_073708599.1 | -
Adenylyl-sulfate kinase | Adenosine 5'-phosphosulfate + ATP → ADP + H+ + 3'-Phosphoadenylyl sulfate | cytosol | 2.7.1.25 | WP_073713017.1 | -
Serine O-acetyltransferase | Acetyl-CoA + L-Serine ⇌ O-Acetyl-L-serine + CoA | cytosol | 2.3.1.30 | WP_073708812.1 | -
O-acetyl-L-serine sulfhydrylase | O-Acetyl-L-serine + Thiosulfate → Acetate + S-Sulfo-L-cysteine | cytosol | 2.5.1.47 | WP_083563246.1 | -
S-sulfo-L-cysteine sulfite lyase | 2 Reduced glutathione + S-Sulfo-L-cysteine → L-Cysteine + Oxidized glutathione + H+ + Sulfite | cytosol | - | - | -